L-cysteine biosynthesis in Flavobacterium fryxellicola

Class: Amino-acid biosynthesis. Proteins placed by automatic annotation (unreviewed entries).

Sub-pathway: L-cysteine from L-serine
Step 2 of 2: cysteine synthase (EC 2.5.1.47). Genes: cysM (FBFR_11845, A0A167WCC2)
  O-acetyl-L-serine + hydrogen sulfide = L-cysteine + acetate [RHEA:14829]
